One subsystem of ecModel_batch (Yeast-Species-GEMs, ec_Eremothecium_sinecaudum_GEM), a genome-scale metabolic model of Eremothecium sinecaudum: 5 reactions and 20 genes.

- ATP → 3',5'-cyclic AMP + diphosphate in the cytoplasm. adenylate cyclase (EC 4.6.1.1), encoded by CYR1 [A0A0X8HWJ3_9SACH].
- D-fructose [extracellular] + H+ [extracellular] → D-fructose [cytoplasm] + H+ [cytoplasm]. D-fructose transport, encoded by HXT15 [YDL245C] or HXT7 [YDR342C] or HXT6 [YDR343C] or HXT3 [YDR345C] or HXT13 [YEL069C] or HXT10 [YFL011W] or HXT4 [YHR092C] or HXT1 [YHR094C] or AW171_hschr21064 [A0A120K1D6_9SACH] or HXT8 [YJL214W] or HXT9 [YJL219W] or HXT16 [YJR158W] or HXT2 [YMR011W] or HXT17 [YNR072W] or HXT11 [YOL156W].
- D-galactose [extracellular] + H+ [extracellular] → D-galactose [cytoplasm] + H+ [cytoplasm]. D-galactose transport, encoded by A0A109UZC5_9SACH or HXT10 [YFL011W] or HXT9 [YJL219W] or GAL2 [YLR081W] or HXT14 [A0A120K0N0_9SACH] or HXT11 [YOL156W].
- D-mannose [extracellular] + H+ [extracellular] → D-mannose [cytoplasm] + H+ [cytoplasm]. D-mannose transport, encoded by HXT15 [YDL245C] or HXT7 [YDR342C] or HXT6 [YDR343C] or HXT3 [YDR345C] or HXT13 [YEL069C] or HXT10 [YFL011W] or HXT4 [YHR092C] or HXT1 [YHR094C] or AW171_hschr21064 [A0A120K1D6_9SACH] or HXT8 [YJL214W] or HXT9 [YJL219W] or HXT16 [YJR158W] or HXT2 [YMR011W] or HXT17 [YNR072W] or HXT11 [YOL156W].
- D-glucose [extracellular] → D-glucose [cytoplasm]. glucose transport, encoded by HXT15 [YDL245C] or HXT7 [YDR342C] or HXT6 [YDR343C] or HXT3 [YDR345C] or A0A109UZC5_9SACH or HXT13 [YEL069C] or HXT10 [YFL011W] or HXT4 [YHR092C] or HXT1 [YHR094C] or AW171_hschr21064 [A0A120K1D6_9SACH] or HXT8 [YJL214W] or HXT9 [YJL219W] or HXT16 [YJR158W] or MPH3 [YJR160C] or GAL2 [YLR081W] or HXT2 [YMR011W] or HXT17 [YNR072W] or HXT11 [YOL156W].

Genes: CYR1, HXT15, HXT7, HXT6, HXT3, HXT13, HXT10, HXT4, HXT1, AW171_hschr21064, HXT8, HXT9, HXT16, HXT2, HXT17, HXT11, A0A109UZC5_9SACH, GAL2, HXT14, MPH3

Subsystem: Meiosis - yeast